One subsystem of Gut microbiome atlas model msp_0404, a genome-scale metabolic model of unclassified Clostridiales 5 (metagenomic species pangenome msp_0404): 4 reactions.
The model file names no subsystems; reactions are grouped by the subsystem or pathway that their identifiers have in BiGG, VMH, KEGG or MetaCyc, so a group may be only a fragment of its pathway.

- PPi + Biotinyl-5-AMP → ATP + H+ + BIOT in the cytosol. Biotin:CoA ligase (AMP-forming) (EC 6.2.1.11, 6.3.4.9, 6.3.4.10, 6.3.4.11, 6.3.4.15), no gene assigned.
- L-Alanine + H+ + Pimeloyl-CoA → CoA + CO2 + 8-Amino-7-oxononanoate in the cytosol. 6-Carboxyhexanoyl-CoA:L-alanine C-carboxyhexanoyltransferase (EC 2.3.1.47), no gene assigned.
- 7-8-Diaminononanoate + S-Adenosyl-4-methylthio-2-oxobutanoate → S-Adenosyl-L-methionine + 8-Amino-7-oxononanoate in the cytosol. S-Adenosyl-L-methionine:8-amino-7-oxononanoate aminotransferase (EC 2.6.1.62), no gene assigned.
- Biotinyl-5-AMP + Apo-[carboxylase] → AMP + Holo-[carboxylase] in the cytosol. Biotinyl-5'-AMP:apo-[carboxylase] ligase (AMP-forming) (EC 6.3.4.9, 6.3.4.10, 6.3.4.11, 6.3.4.15), no gene assigned.

Subsystem: Biotin metabolism